MapMan bin: Solute transport > carrier-mediated transport > APC superfamily > SulP family
Species: Prasinoderma coloniale
Database: MapMan bin assignment (PLAZA 5.0)
Identifier: 24.2.3.1
Parent bin: Solute transport > carrier-mediated transport > APC superfamily
Child terms with annotated genes: Solute transport > carrier-mediated transport > APC superfamily > SulP family > sulfate transporter (SULTR) (3); Solute transport > carrier-mediated transport > APC superfamily > SulP family > molybdate transporter (MOT) (1)

Solute transport > carrier-mediated transport > APC superfamily > SulP family > sulfate transporter (SULTR) (3):
PRCOL_00002315, PRCOL_00001971, PRCOL_00006588

Solute transport > carrier-mediated transport > APC superfamily > SulP family > molybdate transporter (MOT) (1):
PRCOL_00000061
